Pathway: Virion - Human immunodeficiency virus - Mastomys coucha (southern multimammate mouse)
KEGG pathway mcoc03260
Organism: Mastomys coucha (southern multimammate mouse) (Eukaryotes > Animals > Mammals > Rodents)
The steps and any description are KEGG's general ones. This genome's genes are matched to them by orthology.
Class: Genetic Information Processing > Information processing in viruses

[Genes]
* 116073448: C-C chemokine receptor type 5 [K04180]
* Cxcr4 (116098629): C-X-C chemokine receptor type 4 isoform X1 [K04189]
* Cd4 (116099586): T-cell surface glycoprotein CD4 [K06454]
* 116068840: CD209 antigen-like protein B [K06563]
* 116068841: CD209 antigen-like protein D [K06563]
* 116068842: CD209 antigen-like protein E [K06563]
* 116068843: CD209 antigen-like protein C [K06563]
* Cd209 (116068844): CD209 antigen [K06563]
